Prephenate biosynthesis in Nitrosococcus halophilus Nc 4

Class: Metabolic intermediate biosynthesis. Proteins placed by automatic annotation (unreviewed entries).

Sub-pathway: prephenate from chorismate
Step 1 of 1: chorismate mutase (EC 5.4.99.5); prephenate dehydratase (EC 4.2.1.51). Genes: Nhal_2631 (D5BWQ0)
  chorismate = prephenate [RHEA:13897]
  prephenate + H(+) = 3-phenylpyruvate + CO2 + H2O [RHEA:21648]
